Organism: Triticum turgidum
Source: MapMan bin assignment (PLAZA 5.0)

Genes assigned to this bin (4):
TRITD4Bv1G185470, TRITD5Av1G239860, TRITD7Av1G192510, TRITD7Bv1G151910

MapMan bin: Nutrient uptake > metal homeostasis > iron > long-distance iron transport > ferric cation chelator protein (FPN)
Identifier: 25.4.2.5.2
Parent bin: Nutrient uptake > metal homeostasis > iron > long-distance iron transport
